EMBL GEMs Oceanisphaera psychrotolerans LAM WHM ZC: Glycine and Serine Metabolism
Organism: Oceanisphaera psychrotolerans LAM WHM ZC
10 reactions and 15 genes.
The model file names no subsystems; reactions are grouped by the subsystem or pathway that their identifiers have in BiGG, VMH, KEGG or MetaCyc, so a group may be only a fragment of its pathway.

1. D-serine dehydrogenase
   NADP+ + D-Serine <=> 2-Aminomalonate semialdehyde + H+ + NADPH  (cytosol)
   Genes: WP_083399033.1

2. L-serine dehydrogenase, EC 1.1.1.276
   NADP+ + L-Serine <=> 2-Aminomalonate semialdehyde + H+ + NADPH  (cytosol)
   Genes: WP_083399033.1

3. Phosphoglycerate dehydrogenase, EC 1.1.1.95
   3-Phospho-D-glycerate + NAD+ => 3-Phosphohydroxypyruvate + H+ + NADH  (cytosol)
   Genes: WP_071471875.1 or WP_071474170.1 or WP_083399089.1 or WP_083399090.1

4. Phosphoserine transaminase, EC 2.6.1.52
   3-Phosphohydroxypyruvate + L-Glutamate => 2-Oxoglutarate + O-Phospho-L-serine  (cytosol)
   Genes: WP_071473467.1

5. Phosphoserine phosphatase (L-serine), EC 3.1.3.3
   H2O + O-Phospho-L-serine => Phosphate + L-Serine  (cytosol)
   Genes: WP_071473616.1 or WP_083398976.1

6. Glycine hydroxymethyltransferase, reversible, EC 2.1.2.1
   L-Serine + 5,6,7,8-Tetrahydrofolate <=> Glycine + H2O + 5,10-Methylenetetrahydrofolate  (cytosol)
   Genes: WP_071471503.1 or WP_071472860.1

7. Glycine C-acetyltransferase, EC 2.3.1.37
   Acetyl-CoA + Glycine <=> L-2-Amino-3-oxobutanoate + CoA  (cytosol)
   Genes: WP_071472657.1

8. L-serine deaminase, EC 4.3.1.19
   L-Serine => Ammonium + Pyruvate  (cytosol)
   Genes: WP_071471329.1 or WP_071471403.1

9. D-serine deaminase, EC 4.3.1.18
   D-Serine => Ammonium + Pyruvate  (cytosol)
   Genes: WP_071472389.1

10. L-threonine dehydrogenase, EC 1.1.1.103
   NAD+ + L-Threonine => L-2-Amino-3-oxobutanoate + H+ + NADH  (cytosol)
   Genes: WP_071472658.1